Minicystis-rosea (paromita98/RECONSTRUCTION-OF-GENOME-SCALE-METABOLIC-MODEL): luteolin biosynthesis
Organism: Minicystis rosea
6 reactions.

- H+ + O2 + NADPH + Naringenin -> H2O + NADP + Eriodictyol in the cytosol. flavonoid,NADPH:oxygen oxidoreductase (3'-hydroxylating) (EC 1.14.14.82, 1.14.13.21), no gene assigned.
- H+ + O2 + NADPH + Aromadendrin -> H2O + NADP + Taxifolin in the cytosol. flavonoid,NADPH:oxygen oxidoreductase (3'-hydroxylating) (EC 1.14.14.82, 1.14.13.21), no gene assigned.
- H+ + O2 + NADPH + Apigenin -> H2O + NADP + Luteolin in the cytosol. flavonoid,NADPH:oxygen oxidoreductase (3'-hydroxylating) (EC 1.14.14.82, 1.14.13.21), no gene assigned.
- O2 + NADPH + Luteolin -> H2O + NADP + Quercetin in the cytosol. flavonoid,NADPH:oxygen oxidoreductase (3'-hydroxylating) (EC 1.14.14.82, 1.14.13.21), no gene assigned.
- H+ + O2 + NADPH + Liquiritigenin -> H2O + NADP + Butin in the cytosol. flavonoid,NADPH:oxygen oxidoreductase (3'-hydroxylating) (EC 1.14.14.82, 1.14.13.21), no gene assigned.
- H+ + O2 + NADPH + Garbanzol -> H2O + NADP + Fustin in the cytosol. flavonoid,NADPH:oxygen oxidoreductase (3'-hydroxylating) (EC 1.14.14.82, 1.14.13.21), no gene assigned.